A KEGG organism pathway
Organism: Plasmodium coatneyi (Eukaryotes > Protists > Alveolates > Apicomplexans)
The steps and any description are KEGG's general ones. This genome's genes are matched to them by orthology.

[Genes]
PCOAH_00004104: 18S ribosomal RNA [K01979]
PCOAH_00010024: 18S ribosomal RNA [K01979]
PCOAH_00028434: 18S ribosomal RNA [K01979]
PCOAH_00004106: 28S ribosomal RNA [K01982]
PCOAH_00049474: 5S ribosomal RNA [K01981]
PCOAH_00049475: 5S ribosomal RNA [K01981]
PCOAH_00049476: 5S ribosomal RNA [K01981]
PCOAH_00014350: 40S ribosomal protein SA [K02998]
PCOAH_00046490: 40S ribosomal protein [K02981]
PCOAH_00044520: 40S ribosomal protein S3 [K02985]
PCOAH_00021720: 40S ribosomal protein S3a [K02984]
PCOAH_00023750: 40S ribosomal protein S4 [K02987]
PCOAH_00004470: 40S ribosomal protein S5 [K02989]
PCOAH_00041690: 40S ribosomal subunit protein S6 [K02991]
PCOAH_00037500: 40S ribosomal protein S7-like protein [K02993]
PCOAH_00050500: 40S ribosomal protein S8 [K02995]
PCOAH_00029620: 40S ribosomal protein S9 [K02997]
PCOAH_00004630: 40S ribosomal protein S10 [K02947]
PCOAH_00021160: 40S ribosomal protein S11 [K02949]
PCOAH_00020000: 40S ribosomal protein S12 [K02951]
PCOAH_00033080: 40S ribosomal protein S13 [K02953]
PCOAH_00030020: 40S ribosomal subunit protein S14 [K02955]
PCOAH_00038990: Ribosomal protein S19 [K02958]
PCOAH_00021080: 40S ribosomal protein S15a [K02957]
PCOAH_00039820: Uncharacterized protein [K02960]
PCOAH_00052500: 40S ribosomal protein S17 [K02962]
PCOAH_00025960: 40S ribosomal protein S18 [K02964]
PCOAH_00012530: Uncharacterized protein [K02966]
PCOAH_00023150: 40S ribosomal protein S20e [K02969]
PCOAH_00027760: 40S ribosomal protein S21 [K02971]
PCOAH_00019990: 40S ribosomal protein S23 [K02973]
PCOAH_00029680: 40S ribosomal protein S24 [K02974]
PCOAH_00049250: 40S ribosomal protein S25 [K02975]
PCOAH_00009630: 40S ribosomal protein S26 [K02976]
PCOAH_00038050: 40S ribosomal protein S27 [K02978]
PCOAH_00051090: Ribosomal S27a [K02977]
PCOAH_00045010: 50S ribosomal protein S28e [K02979]
PCOAH_00000500: 30S ribosomal protein S14p/S29e [K02980]
PCOAH_00010320: Guanine nucleotide-binding protein [K14753]
PCOAH_00027100: Uncharacterized protein [K02996]
PCOAH_00050010: 30S ribosomal protein S9 [K02996]
PCOAH_00027140: 30S ribosomal protein S14 [K02954]
PCOAH_00038310: 30S ribosomal protein S15 [K02956]
PCOAH_00032410: 50S ribosomal protein L17 [K02961]
PCOAH_00046650: Uncharacterized protein [K17408]
PCOAH_00038470: Uncharacterized protein [K17413]
PCOAH_00014260: Ribosomal protein L3 [K02925]
PCOAH_00031050: 50S ribosomal protein L4e [K02930]
PCOAH_00049010: Ribosomal protein family L5 [K02932]
PCOAH_00042030: Uncharacterized protein [K02934]
PCOAH_00020010: 60S ribosomal protein L7 [K02937]
PCOAH_00049000: 50S ribosomal protein L7Ae [K02936]
PCOAH_00029940: 60S ribosomal protein L8 [K02938]
PCOAH_00043550: Ribosomal protein L6-like protein [K02940]
PCOAH_00049910: 60S ribosomal protein L10 [K02866]
PCOAH_00047060: 60S ribosomal protein L10a [K02865]
PCOAH_00004640: 60S ribosomal protein L11 [K02868]
PCOAH_00029930: 60S ribosomal protein L12 [K02870]
PCOAH_00039810: 60S ribosomal protein L13 [K02873]
PCOAH_00023100: Ribosomal protein l13 [K02872]
PCOAH_00048250: Ribosomal protein L14 [K02875]
PCOAH_00011850: Ribosomal protein L15 [K02877]
PCOAH_00040730: 60S ribosomal protein L17 [K02880]
PCOAH_00041750: 60S ribosomal subunit porotein L18 [K02883]
PCOAH_00041760: 60S ribosomal protein L18a [K02882]
PCOAH_00035340: 60S ribosomal protein L19 [K02885]
PCOAH_00048810: Ribosomal protein L21e [K02889]
PCOAH_00010830: Ribosomal protein L22e [K02891]
PCOAH_00042680: 60S ribosomal protein L23 [K02894]
PCOAH_00043520: 60S ribosomal protein L23a [K02893]
PCOAH_00031140: 60S ribosomal subunit protein L24 [K02896]
PCOAH_00038130: 60S ribosomal protein L24 [K02896]
PCOAH_00020630: 60S ribosomal protein L26 [K02898]
PCOAH_00045070: 60S ribosomal protein L27 [K02901]
PCOAH_00035000: 60S ribosomal protein L27a [K02900]
PCOAH_00027590: Uncharacterized protein [K02903]
PCOAH_00045110: Uncharacterized protein [K02905]
PCOAH_00015080: 60S ribosomal protein L30 [K02908]
PCOAH_00031370: Uncharacterized protein [K02910]
PCOAH_00018880: Uncharacterized protein [K02912]
PCOAH_00001080: 60S ribosomal protein L34-A [K02915]
PCOAH_00027600: 50S ribosomal protein L35Ae [K02917]
PCOAH_00024140: 60S ribosomal protein L36 [K02920]
PCOAH_00000570: Ribosomal protein L37 [K02922]
PCOAH_00008800: 60S ribosomal protein L37a [K02921]
PCOAH_00026390: 60S ribosomal protein L38-1 [K02923]
PCOAH_00035590: 60S ribosomal protein L39 [K02924]
PCOAH_00019720: 60S Ribosomal protein L44 [K02929]
PCOAH_00026400: 60S acidic ribosomal protein P0 [K02941]
PCOAH_00023520: 60S acidic ribosomal protein P1 [K02942]
PCOAH_00020250: 50S ribosomal protein LP2 [K02943]
PCOAH_00052170: 50S ribosomal protein L3 [K02906]
PCOAH_00024240: 50S ribosomal protein L11 [K02867]
PCOAH_00009290: Ribosomal protein L13 [K02871]
PCOAH_00048450: Ribosomal protein L15 [K02876]
PCOAH_00029360: 50S ribosomal protein L17 [K02879]
PCOAH_00047360: 50S ribosomal protein L20 [K02887]
PCOAH_00052760: Uncharacterized protein [K02892]
PCOAH_00036570: 50S ribosomal subunit L24 [K02895]
PCOAH_00054590: 50S ribosomal protein L24 [K02895]
PCOAH_00045490: Uncharacterized protein [K02902]
PCOAH_00022490: Uncharacterized protein [K17424]
PCOAH_00034150: Uncharacterized protein [K17427]
PCOAH_00020890: Uncharacterized protein [K17428]
PCOAH_00027770: Uncharacterized protein [K17430]
PCOAH_00041910: Uncharacterized protein [K17430]
PCOAH_00025660: Mitochondrial ribosomal protein L37 [K17435]

The pathway described above: Ribosome - Plasmodium coatneyi
KEGG pathway pcot03010
Class: Genetic Information Processing > Translation
